A KEGG organism pathway
Organism: Kangiella profundi (Prokaryotes > Bacteria > other Gammaproteobacteria > Kangiella)
Derived from the reference map by orthology, which does not show that the pathway is active here.

[Reaction sequence 1]
1) Pyruvate + Thiamin diphosphate => 2-(alpha-Hydroxyethyl)thiamine diphosphate. Pyruvate + Thiamin diphosphate <=> 2-(alpha-Hydroxyethyl)thiamine diphosphate + CO2 (R00014, EC 1.2.4.1). Catalysed by pyruvate dehydrogenase E1 component: aceE (CW740_03250).
2) 2-(alpha-Hydroxyethyl)thiamine diphosphate + Enzyme N6-(lipoyl)lysine <=> [Dihydrolipoyllysine-residue acetyltransferase] S-acetyldihydrolipoyllysine + Thiamin diphosphate (R03270, EC 1.2.4.1). Catalysed by pyruvate dehydrogenase E1 component: aceE.
3) [Dihydrolipoyllysine-residue acetyltransferase] S-acetyldihydrolipoyllysine => Acetyl-CoA + Enzyme N6-(dihydrolipoyl)lysine. Acetyl-CoA + Enzyme N6-(dihydrolipoyl)lysine <=> CoA + [Dihydrolipoyllysine-residue acetyltransferase] S-acetyldihydrolipoyllysine (R02569, EC 2.3.1.12). Catalysed by pyruvate dehydrogenase E2 component (dihydrolipoyllysine-residue acetyltransferase): aceF (CW740_03255).
- Alternative to steps 1-3: Pyruvate => Acetyl-CoA. Pyruvate + CoA + NAD+ <=> Acetyl-CoA + CO2 + NADH + H+ (R00209, EC 1.2.1.104). Catalysed by pyruvate dehydrogenase E1 component: aceE; dihydrolipoyl dehydrogenase: lpdA (CW740_03260); pyruvate dehydrogenase E2 component (dihydrolipoyllysine-residue acetyltransferase): aceF.
4) Enzyme N6-(dihydrolipoyl)lysine <=> Enzyme N6-(lipoyl)lysine. Enzyme N6-(dihydrolipoyl)lysine + NAD+ <=> Enzyme N6-(lipoyl)lysine + NADH + H+ (R07618, EC 1.8.1.4). Catalysed by dihydrolipoyl dehydrogenase: lpdA.

[Reaction sequence 2]
1) Octanoyl-[acp] => [Lipoyl-carrier protein E2]-N6-octanoyl-L-lysine. Octanoyl-[acp] + Lipoyl-carrier protein E2 <=> [Lipoyl-carrier protein E2]-N6-octanoyl-L-lysine + Acyl-carrier protein (R12427, EC 2.3.1.181). Catalysed by lipoyl(octanoyl) transferase: CW740_01420.
2) [Lipoyl-carrier protein E2]-N6-octanoyl-L-lysine => Enzyme N6-(dihydrolipoyl)lysine. [Lipoyl-carrier protein E2]-N6-octanoyl-L-lysine + [Fe-S] cluster scaffold protein carrying a [4Fe-4S]2+ cluster + 2 S-Adenosyl-L-methionine + 2 Reduced [2Fe-2S] ferredoxin + 8 H+ <=> Enzyme N6-(dihydrolipoyl)lysine + [Fe-S] cluster scaffold protein + 2 Hydrogen sulfide + 4 Fe2+ + 2 L-Methionine + 2 5'-Deoxyadenosine + 2 Oxidized [2Fe-2S] ferredoxin (R12423, EC 2.8.1.8). Catalysed by lipoyl synthase: lipA (CW740_01425).
3) From the substrate of step 1: Octanoyl-[acp] => [Glycine cleavage system H]-N6-octanoyl-L-lysine. Octanoyl-[acp] + Glycine cleavage system H <=> [Glycine cleavage system H]-N6-octanoyl-L-lysine + Acyl-carrier protein (R12428, EC 2.3.1.181). Catalysed by lipoyl(octanoyl) transferase: CW740_01420.
4) [Glycine cleavage system H]-N6-octanoyl-L-lysine => Dihydrolipoylprotein. [Glycine cleavage system H]-N6-octanoyl-L-lysine + [Fe-S] cluster scaffold protein carrying a [4Fe-4S]2+ cluster + 2 S-Adenosyl-L-methionine + 2 Reduced [2Fe-2S] ferredoxin + 8 H+ <=> Dihydrolipoylprotein + [Fe-S] cluster scaffold protein + 2 Hydrogen sulfide + 4 Fe2+ + 2 L-Methionine + 2 5'-Deoxyadenosine + 2 Oxidized [2Fe-2S] ferredoxin (R12424, EC 2.8.1.8). Catalysed by lipoyl synthase: lipA.

[Reaction sequence 3]
1) Glycine + Lipoylprotein <=> [Protein]-S8-aminomethyldihydrolipoyllysine + CO2 (R03425, EC 1.4.4.2). Catalysed by glycine cleavage system P protein (glycine dehydrogenase): gcvP (CW740_11505).
2) [Protein]-S8-aminomethyldihydrolipoyllysine + Tetrahydrofolate <=> Dihydrolipoylprotein + 5,10-Methylenetetrahydrofolate + Ammonia (R04125, EC 2.1.2.10). Catalysed by glycine cleavage system T protein (aminomethyltransferase): gcvT (CW740_11515).
3) Dihydrolipoylprotein <=> Lipoylprotein. Dihydrolipoylprotein + NAD+ <=> Lipoylprotein + NADH + H+ (R03815, EC 1.8.1.4). Catalysed by dihydrolipoyl dehydrogenase: lpdA.
4) From the substrate of step 2: Glycine + Tetrahydrofolate => Ammonia + 5,10-Methylenetetrahydrofolate. Glycine + Tetrahydrofolate + NAD+ <=> 5,10-Methylenetetrahydrofolate + Ammonia + CO2 + NADH + H+ (R01221, EC 1.4.1.27). Catalysed by glycine cleavage system P protein (glycine dehydrogenase): gcvP; dihydrolipoyl dehydrogenase: lpdA; glycine cleavage system T protein (aminomethyltransferase): gcvT; glycine cleavage system H protein: gcvH (CW740_11510).

[Further reactions]
- Links Enzyme N6-(dihydrolipoyl)lysine + 2-Methylpropanoyl-CoA and [Dihydrolipoyllysine-residue (2-methylpropanoyl)transferase] S-(2-methylpropanoyl)dihydrolipoyllysine. 2-Methylpropanoyl-CoA + Enzyme N6-(dihydrolipoyl)lysine <=> CoA + [Dihydrolipoyllysine-residue (2-methylpropanoyl)transferase] S-(2-methylpropanoyl)dihydrolipoyllysine (R02662, EC 2.3.1.168). Catalysed by 2-oxoisovalerate dehydrogenase E2 component (dihydrolipoyl transacylase): CW740_07005.
- Links Enzyme N6-(dihydrolipoyl)lysine + (S)-2-Methylbutanoyl-CoA and [Dihydrolipoyllysine-residue (2-methylpropanoyl)transferase] S-(2-methylbutanoyl)dihydrolipoyllysine. (S)-2-Methylbutanoyl-CoA + Enzyme N6-(dihydrolipoyl)lysine <=> CoA + [Dihydrolipoyllysine-residue (2-methylpropanoyl)transferase] S-(2-methylbutanoyl)dihydrolipoyllysine (R03174, EC 2.3.1.168). Catalysed by 2-oxoisovalerate dehydrogenase E2 component (dihydrolipoyl transacylase): CW740_07005.
- Links Enzyme N6-(dihydrolipoyl)lysine + 3-Methylbutanoyl-CoA and [Dihydrolipoyllysine-residue (2-methylpropanoyl)transferase] S-(3-methylbutanoyl)dihydrolipoyllysine. 3-Methylbutanoyl-CoA + Enzyme N6-(dihydrolipoyl)lysine <=> CoA + [Dihydrolipoyllysine-residue (2-methylpropanoyl)transferase] S-(3-methylbutanoyl)dihydrolipoyllysine (R04097, EC 2.3.1.168). Catalysed by 2-oxoisovalerate dehydrogenase E2 component (dihydrolipoyl transacylase): CW740_07005.
- 2-Oxoglutarate + Thiamin diphosphate => 3-Carboxy-1-hydroxypropyl-ThPP. 2-Oxoglutarate + Thiamin diphosphate <=> 3-Carboxy-1-hydroxypropyl-ThPP + CO2 (R00621, EC 1.2.4.2). Catalysed by 2-oxoglutarate dehydrogenase E1 component: sucA (CW740_07260).
- 3-Carboxy-1-hydroxypropyl-ThPP + Enzyme N6-(lipoyl)lysine <=> [Dihydrolipoyllysine-residue succinyltransferase] S-succinyldihydrolipoyllysine + Thiamin diphosphate (R03316, EC 1.2.4.2). Catalysed by 2-oxoglutarate dehydrogenase E1 component: sucA.
- Links Thiamin diphosphate + 3-Methyl-2-oxobutanoic acid and 2-Methyl-1-hydroxypropyl-ThPP. 3-Methyl-2-oxobutanoic acid + Thiamin diphosphate <=> 2-Methyl-1-hydroxypropyl-ThPP + CO2 (R07599, EC 1.2.4.4). Catalysed by 2-oxoisovalerate dehydrogenase E1 component subunit alpha: pdhA (CW740_06995); 2-oxoisovalerate dehydrogenase E1 component subunit beta: CW740_07000; 2-oxoisovalerate dehydrogenase E1 component: CW740_08260.
- Links 2-Methyl-1-hydroxypropyl-ThPP + Enzyme N6-(lipoyl)lysine and Thiamin diphosphate + [Dihydrolipoyllysine-residue (2-methylpropanoyl)transferase] S-(2-methylpropanoyl)dihydrolipoyllysine. 2-Methyl-1-hydroxypropyl-ThPP + Enzyme N6-(lipoyl)lysine <=> [Dihydrolipoyllysine-residue (2-methylpropanoyl)transferase] S-(2-methylpropanoyl)dihydrolipoyllysine + Thiamin diphosphate (R07600, EC 1.2.4.4). Catalysed by 2-oxoisovalerate dehydrogenase E1 component subunit alpha: pdhA; 2-oxoisovalerate dehydrogenase E1 component subunit beta: CW740_07000; 2-oxoisovalerate dehydrogenase E1 component: CW740_08260.
- Links Thiamin diphosphate + 4-Methyl-2-oxopentanoate and 3-Methyl-1-hydroxybutyl-ThPP. 4-Methyl-2-oxopentanoate + Thiamin diphosphate <=> 3-Methyl-1-hydroxybutyl-ThPP + CO2 (R07601, EC 1.2.4.4). Catalysed by 2-oxoisovalerate dehydrogenase E1 component subunit alpha: pdhA; 2-oxoisovalerate dehydrogenase E1 component subunit beta: CW740_07000; 2-oxoisovalerate dehydrogenase E1 component: CW740_08260.
- Links 3-Methyl-1-hydroxybutyl-ThPP + Enzyme N6-(lipoyl)lysine and Thiamin diphosphate + [Dihydrolipoyllysine-residue (2-methylpropanoyl)transferase] S-(3-methylbutanoyl)dihydrolipoyllysine. 3-Methyl-1-hydroxybutyl-ThPP + Enzyme N6-(lipoyl)lysine <=> [Dihydrolipoyllysine-residue (2-methylpropanoyl)transferase] S-(3-methylbutanoyl)dihydrolipoyllysine + Thiamin diphosphate (R07602, EC 1.2.4.4). Catalysed by 2-oxoisovalerate dehydrogenase E1 component subunit alpha: pdhA; 2-oxoisovalerate dehydrogenase E1 component subunit beta: CW740_07000; 2-oxoisovalerate dehydrogenase E1 component: CW740_08260.
- Links Thiamin diphosphate + (S)-3-Methyl-2-oxopentanoic acid and 2-Methyl-1-hydroxybutyl-ThPP. (S)-3-Methyl-2-oxopentanoic acid + Thiamin diphosphate <=> 2-Methyl-1-hydroxybutyl-ThPP + CO2 (R07603, EC 1.2.4.4). Catalysed by 2-oxoisovalerate dehydrogenase E1 component subunit alpha: pdhA; 2-oxoisovalerate dehydrogenase E1 component subunit beta: CW740_07000; 2-oxoisovalerate dehydrogenase E1 component: CW740_08260.
- Links 2-Methyl-1-hydroxybutyl-ThPP + Enzyme N6-(lipoyl)lysine and Thiamin diphosphate + [Dihydrolipoyllysine-residue (2-methylpropanoyl)transferase] S-(2-methylbutanoyl)dihydrolipoyllysine. 2-Methyl-1-hydroxybutyl-ThPP + Enzyme N6-(lipoyl)lysine <=> [Dihydrolipoyllysine-residue (2-methylpropanoyl)transferase] S-(2-methylbutanoyl)dihydrolipoyllysine + Thiamin diphosphate (R07604, EC 1.2.4.4). Catalysed by 2-oxoisovalerate dehydrogenase E1 component subunit alpha: pdhA; 2-oxoisovalerate dehydrogenase E1 component subunit beta: CW740_07000; 2-oxoisovalerate dehydrogenase E1 component: CW740_08260.
- [Dihydrolipoyllysine-residue succinyltransferase] S-glutaryldihydrolipoyllysine => Enzyme N6-(dihydrolipoyl)lysine + Glutaryl-CoA. Glutaryl-CoA + Enzyme N6-(dihydrolipoyl)lysine <=> CoA + [Dihydrolipoyllysine-residue succinyltransferase] S-glutaryldihydrolipoyllysine (R02571, EC 2.3.1.61). Catalysed by 2-oxoglutarate dehydrogenase E2 component (dihydrolipoamide succinyltransferase): CW740_07255.
- [Dihydrolipoyllysine-residue succinyltransferase] S-succinyldihydrolipoyllysine => Succinyl-CoA + Enzyme N6-(dihydrolipoyl)lysine. Succinyl-CoA + Enzyme N6-(dihydrolipoyl)lysine <=> CoA + [Dihydrolipoyllysine-residue succinyltransferase] S-succinyldihydrolipoyllysine (R02570, EC 2.3.1.61). Catalysed by 2-oxoglutarate dehydrogenase E2 component (dihydrolipoamide succinyltransferase): CW740_07255.

This pathway is Lipoic acid metabolism - Kangiella profundi.
KEGG pathway kpd00785
Class: Metabolism > Metabolism of cofactors and vitamins

[Modules complete in this genome]
- Glycine cleavage system (M00621)
- Pyruvate oxidation, pyruvate => acetyl-CoA (M00307)
- Lipoic acid biosynthesis, plants and bacteria, octanoyl-ACP => dihydrolipoyl-E2/H (M00881)
